# Lipid metabolism > phytosterol biosynthesis > phytosterol glycosylation > UDP-glucose:sterol glucosyltransferase

Organism: Calamus simplicifolius
Source: MapMan bin assignment (PLAZA 5.0)

Genes assigned to this bin (3):
- CALSI_Maker00020339
- CALSI_Maker00023624
- CALSI_Maker00050420

Identifier: 5.5.3.1
Parent bin: Lipid metabolism > phytosterol biosynthesis > phytosterol glycosylation
